# Coenzyme metabolism > iron-sulfur cluster assembly machinery > plastidial SUF system > assembly phase

Organism: Anthoceros agrestis
Source: MapMan bin assignment (PLAZA 5.0)

Coenzyme metabolism > iron-sulfur cluster assembly machinery > plastidial SUF system > assembly phase > SUF-BCD scaffold complex (2):
AagrBONN_evm.TU.Sc2ySwM_344.3763, AagrBONN_evm.TU.Sc2ySwM_228.790

Coenzyme metabolism > iron-sulfur cluster assembly machinery > plastidial SUF system > assembly phase > SUF-SE sulfur transfer complex (2):
- AagrBONN_evm.TU.Sc2ySwM_117.1158
- AagrBONN_evm.TU.Sc2ySwM_368.2356

Identifier: 7.11.1.1
Parent bin: Coenzyme metabolism > iron-sulfur cluster assembly machinery > plastidial SUF system
Child terms with annotated genes: Coenzyme metabolism > iron-sulfur cluster assembly machinery > plastidial SUF system > assembly phase > SUF-BCD scaffold complex (2); Coenzyme metabolism > iron-sulfur cluster assembly machinery > plastidial SUF system > assembly phase > SUF-SE sulfur transfer complex (2)
